5-phospho-alpha-D-ribose 1-diphosphate biosynthesis in Halosimplex litoreum

Class: Metabolic intermediate biosynthesis. Proteins placed by automatic annotation (unreviewed entries).

Sub-pathway: 5-phospho-alpha-D-ribose 1-diphosphate from D-ribose 5-phosphate (route I)
Step 1 of 1: ribose-phosphate diphosphokinase (EC 2.7.6.1). Genes: prs (I7X12_09580, A0A7U3WB32)
  D-ribose 5-phosphate + ATP = 5-phospho-alpha-D-ribose 1-diphosphate + AMP + H(+) [RHEA:15609]
